L-phenylalanine biosynthesis in Capnocytophaga felis

Class: Amino-acid biosynthesis. Proteins placed by automatic annotation (unreviewed entries).

Sub-pathway: phenylpyruvate from prephenate
Step 1 of 1: prephenate dehydratase (EC 4.2.1.51). Genes: pheA (RCZ01_03650, A0A5M4B620)
  prephenate + H(+) = 3-phenylpyruvate + CO2 + H2O [RHEA:21648]
